A KEGG organism pathway
Organism: Vibrio mediterranei (Prokaryotes > Bacteria > other Gammaproteobacteria > Vibrio)
Projected from a reference pathway through KEGG orthologs, so not all of it need apply to this organism.

[Interactions and regulation (reference wiring, genes placed by orthology)]
  BSZ05_12660 [sapA] binds BSZ05_12655 [sapB].
  BSZ05_07560 [cpxA] activates BSZ05_07565 [cpxR].
  BSZ05_07565 [cpxR] induces expression of BSZ05_07810 [amiABC], BSZ05_25565 [ldtA_B_C_E], BSZ05_04040 [degP], BSZ05_06155 [dsbA]/BSZ05_10895 [dsbA]/BSZ05_20500 [dsbA] and BSZ05_02435 [PPIA].
  BSZ05_12645 [sapD] binds BSZ05_12655 [sapB].
  BSZ05_12640 [sapF] binds BSZ05_12650 [sapC].
  BSZ05_06515 [acrA] group (BSZ05_06515 [acrA], BSZ05_17310 [acrA], BSZ05_22985 [acrA], BSZ05_25775 [acrA]) binds BSZ05_06510 [acrB] group (BSZ05_06510 [acrB], BSZ05_11170 [acrB], BSZ05_17305 [acrB], BSZ05_22980 [acrB], BSZ05_25780 [acrB]).
  The complex of BSZ05_06515 [acrA] group + BSZ05_06510 [acrB] group binds BSZ05_04080 [tolC] group (BSZ05_04080 [tolC], BSZ05_14200 [tolC], BSZ05_14755 [tolC], BSZ05_17345 [tolC], BSZ05_24320 [tolC]).
  BSZ05_02795 [lpxA] activates KDO2-lipid A.

[Genes]
  BSZ05_00690: UDP-4-amino-4-deoxy-L-arabinose--oxoglutarate aminotransferase [K07806; EC 2.6.1.87]
  BSZ05_00685: undecaprenyl-phosphate 4-deoxy-4-formamido-L-arabinose transferase [K10012; EC 2.4.2.53]
  BSZ05_00680: bifunctional UDP-glucuronic acid oxidase/UDP-4-amino-4-deoxy-L-arabinose formyltransferase [K10011; EC 2.1.2.13, 1.1.1.305]
  BSZ05_00675: 4-deoxy-4-formamido-L-arabinose-phosphoundecaprenol deformylase [K13014; EC 3.5.1.-]
  BSZ05_00670: 4-amino-4-deoxy-L-arabinose lipid A transferase [K07264; EC 2.4.2.43]
  BSZ05_00665: 4-amino-4-deoxy-L-arabinose-phospho-UDP flippase [K12962]
  BSZ05_00660: 4-amino-4-deoxy-L-arabinose-phospho-UDP flippase [K12963]
  BSZ05_12660: ABC transporter substrate-binding protein [K19226]
  BSZ05_12655: peptide ABC transporter permease [K19227]
  BSZ05_12650: peptide ABC transporter permease [K19228]
  BSZ05_12645: peptide ABC transporter ATP-binding protein [K19229]
  BSZ05_12640: peptide ABC transporter ATP-binding protein [K19230]
  BSZ05_07560: two-component system sensor histidine kinase CpxA [K07640; EC 2.7.13.3]
  BSZ05_07565: DNA-binding response regulator [K07662]
  BSZ05_07810: N-acetylmuramoyl-L-alanine amidase [K01448; EC 3.5.1.28]
  BSZ05_25565: peptidase [K19236]
  BSZ05_04040: serine endoprotease DegQ [K04771; EC 3.4.21.107]
  BSZ05_06155: thiol:disulfide interchange protein [K03673; EC 1.8.4.15]
  BSZ05_10895: thiol:disulfide interchange protein [K03673; EC 1.8.4.15]
  BSZ05_20500: hypothetical protein [K03673; EC 1.8.4.15]
  BSZ05_02435: peptidyl-prolyl cis-trans isomerase [K03767; EC 5.2.1.8]
  BSZ05_06515: efflux transporter periplasmic adaptor subunit [K03585]
  BSZ05_17310: hypothetical protein [K03585]
  BSZ05_22985: efflux transporter periplasmic adaptor subunit [K03585]
  BSZ05_25775: efflux transporter periplasmic adaptor subunit [K03585]
  BSZ05_06510: transporter [K18138]
  BSZ05_11170: multidrug transporter AcrB [K18138]
  BSZ05_17305: multidrug efflux protein [K18138]
  BSZ05_22980: RND transporter [K18138]
  BSZ05_25780: transporter [K18138]
  BSZ05_04080: outer membrane channel protein TolC [K12340]
  BSZ05_14200: hypothetical protein [K12340]
  BSZ05_14755: ABC transporter permease [K12340]
  BSZ05_17345: outer membrane channel protein TolC [K12340]
  BSZ05_24320: hypothetical protein [K12340]
  BSZ05_02795: acyl-[acyl-carrier-protein]--UDP-N-acetylglucosamine O-acyltransferase [K00677; EC 2.3.1.129]

The pathway described above: Cationic antimicrobial peptide (CAMP) resistance - Vibrio mediterranei
KEGG pathway vsh01503
Class: Human Diseases > Drug resistance: antimicrobial

Cationic antimicrobial peptides (CAMPs) play an important role in host defense against microbial infection and are key components of the innate immune response. These are found among all classes of life ranging from prokaryotes to humans. In addition to the natural peptides, thousands of synthetic variants have been produced. CAMPs weaken the integrity of the bacterial inner and outer membranes and subsequently kill bacterial cells. On the other hand, bacteria have developed a number of mechanisms against CAMPs. These resistance mechanisms include decreased affinity to CAMPs by substitution of anionic cell surface constituents with cationic molecules; biosynthesis and crosslinking of cell envelope components; external trapping mechanisms that bind or neutralize the CAMPs by direct secretion of proteins, or the release of CAMPs binding molecules from the host cell surface; membrane efflux pumps; and production of peptidases.
